Isomerases: intramolecular oxidoreductases (EC 5.3) in the metabolic network rhea_FLAPJ of Flavobacterium psychrophilum (strain ATCC 49511 / DSM 21280 / CIP 103535 / JIP02/86)

- 1-(5-phosphoribosyl)-5-[(5-phosphoribosylamino)methylideneamino]imidazole-4-carboxamide isomerase: 1-(5-phospho-beta-D-ribosyl)-5-[(5-phospho-beta-D-ribosylamino)methylideneamino]imidazole-4-carboxamide <=> 5-[(5-phospho-1-deoxy-D-ribulos-1-ylimino)methylamino]-1-(5-phospho-beta-D-ribosyl)imidazole-4-carboxamide [generic compartment 1]. Genes: FP0955. EC 5.3.1.16
- triose-phosphate isomerase: D-glyceraldehyde 3-phosphate <=> dihydroxyacetone phosphate [generic compartment 1]. Genes: FP1429. EC 5.3.1.1
